EMBL GEMs Streptomyces scabrisporus DSM 41855: genome-scale metabolic model of Streptomyces scabrisporus DSM 41855
Built automatically with CarveMe from the RefSeq genome (Machado et al. 2018, PMID 30192979).

The model has 1817 reactions, 1261 metabolites and 1203 genes. Metabolites by compartment: cytosol 888, extracellular space 191, periplasm 182.
The model file names no subsystems; reactions are grouped by the subsystem or pathway that their identifiers have in BiGG, VMH, KEGG or MetaCyc, so a group may be only a fragment of its pathway.

Subsystems (reactions, genes):
- Exchange and demand reactions: 194, 0
- Transport, Inner Membrane: 141, 99
- Cofactor and Prosthetic Group Biosynthesis: 131, 131
- Alternate Carbon Metabolism: 122, 148
- Cell Envelope Biosynthesis: 113, 63
- Transport: 108, 108
- Nucleotide Salvage Pathway: 98, 68
- Glycerophospholipid metabolism: 80, 22
- Transport, Outer Membrane Porin: 61, 2
- Membrane Lipid Metabolism: 51, 40
- Arginine and proline metabolism: 40, 57
- Transport, extracellular: 39, 30
- Reactions with no subsystem: 28, 21
- Aromatic Compounds Degradation, Toluene Pathway: 25, 9
- Purine and Pyrimidine Biosynthesis: 23, 28
- Glycolysis / Gluconeogenesis: 23, 41
- Inorganic Ion Transport and Metabolism: 23, 17
- Valine, leucine, and isoleucine metabolism: 22, 25
- Tyrosine, Tryptophan, and Phenylalanine Metabolism: 21, 31
- Methionine Metabolism: 19, 13
- Oxidative Phosphorylation: 18, 40
- Histidine metabolism: 16, 21
- Transport, Outer Membrane: 15, 2
- Pyruvate metabolism: 15, 20
- Citric Acid Cycle: 14, 25
- Threonine and Lysine Metabolism: 14, 24
- Murein Recycling: 13, 17
- Aromatic Compound degradation: 13, 15
- Folate Metabolism: 11, 13
- Amino acids and related molecules: 10, 9
- Vitamins and Cofactor Biosynthesis: 10, 9
- Cysteine Metabolism: 10, 21
- Carbohydrates and related molecules: 10, 8
- Pentose phosphate pathway: 10, 13
- Aromatic Compounds Degradation, B Ketoadipate pathway: 9, 9
- Membrane Metabolism: 9, 4
- Alanine and Aspartate Metabolism: 8, 15
- Nitrogen metabolism: 8, 11
- Glycine and Serine Metabolism: 8, 13
- Murein Biosynthesis: 8, 4
- 4 hydroxyphenylacetate catabolism: 7, 8
- Phosphate and sulfur: 7, 1
- Central Metabolism: 7, 16
- Tyrosine metabolism: 6, 10
- Redox Metabolism: 6, 6
- Lysine metabolism: 6, 7
- Fatty Acid Metabolism: 6, 4
- Glutamate metabolism: 6, 13
- Anaplerotic Reactions: 6, 9
- Lipids: 5, 4
- Amino Acid Metabolism: 5, 7
- Sulfur metabolism: 5, 4
- Putative Transporters: 5, 3
- Valine, leucine and isoleucine degradation: 5, 3
- Glucan Metabolism: 5, 4
- TCA cycle: 4, 7
- Methylglyoxal Metabolism: 4, 8
- Polyprenyl Metabolism: 4, 1
- Pyrimidine metabolism: 4, 3
- Fatty acid activation: 4, 7
- Fructose and mannose metabolism: 4, 6
- Galactose metabolism: 4, 2
- Lipopolysaccharide Biosynthesis / Recycling: 4, 0
- Aromatic Acid Breakdown: 3, 4
- Fatty Acid Degradation: 3, 7
- Riboflavin metabolism: 3, 5
- Propanoate metabolism: 3, 13
- Glycerolipid metabolism: 3, 5
- Starch and sucrose metabolism: 3, 5
- Membrane bioenergetics: 3, 2
- Glyoxylate and dicarboxylate metabolism: 3, 5
- Glycine, serine, alanine, and threonine metabolism: 3, 5
- Glycolysis: 2, 2
- Nucleotide Metabolism: 2, 2
- Nucleotides: 2, 3
- Purine synthesis: 2, 1
- Thiamine metabolism: 2, 2
- Coenzymes and prosthetic groups: 2, 2
- Glycine, serine and threonine metabolism: 2, 3
- Alternate Carbon and Nitrogen source, Amines and Polyamines Metabolism: 2, 2
- Butanoate metabolism: 2, 5
- Other Amino Acid Metabolism: 2, 5
- Folate biosynthesis: 2, 2
- Glyoxylate Metabolism: 2, 3
- Channel-type facilitator: 2, 5
- Laminarine Metabolism: 2, 3
- ATP-driven transport: 2, 6
- Sugar Metabolism: 2, 2
- NAD Metabolism: 2, 1
- Biomass and maintenance functions: 2, 3
- Gluconeogenesis: 2, 5
- Respiration: 2, 2
- Xylan Metabolism: 2, 2
- Ubiquinone and other terpenoid-quinone biosynthesis: 1, 0
- Benzoate degradation: 1, 3
- Urea cycle and metabolism of amino groups: 1, 1
- Aminosugars metabolism: 1, 1
- IMP Biosynthesis: 1, 3
- Ubiquinone Biosynthesis: 1, 1
- Urea cycle/amino group metabolism: 1, 1
- Transport, ABC system: 1, 3
- Phenylacetyl-CoA pathway: 1, 3
- Cellulose Metabolism: 1, 1
- Fatty acid synthesis: 1, 0
- Methane metabolism: 1, 2
- Iron uptake and metabolism: 1, 0
- Respiratory chain: 1, 2
- One carbon pool by folate: 1, 2
- Glutathione metabolism: 1, 1
- Terpenoid backbone biosynthesis: 1, 1
- Photosynthesis: 1, 1
- Inositol phosphate metabolism: 1, 1
- 1 2 Propanediol Catabolism: 1, 1
- Inositol Metabolism: 1, 1
- Nicotinate and nicotinamide metabolism: 1, 1
- Purine metabolism: 1, 1
- Other: 1, 0
- Nitrite metabolism: 1, 1
- Photorespiration/Glyoxylate Degredation: 1, 0
- Phenylalanine metabolism: 1, 5
- CoA Biosynthesis: 1, 1
- Alternate Carbon source: 1, 0
- Secondary transporters: 1, 0
- Cofactor Metabolism: 1, 1
- Oxidoreduction of electron transfer metabolites: 1, 1
- Energy Metabolism: 1, 1
- Lipopolysaccharide biosynthesis: 1, 1
- Cofactor and Prosthetic Group Metabolism: 1, 5
- Tryptophan metabolism: 1, 4
- UREA CYCLE: 1, 3
- Nucleotides and nucleic acids: 1, 0

Biomass reaction Biomass reaction: 0.000215957 10-Formyltetrahydrofolate + 0.497466 L-Alanine + 0.000215957 S-Adenosyl-L-methionine + 0.286451 L-Arginine + 0.233442 L-Asparagine + 0.233442 L-Aspartate + 52.4155 ATP + 0.00504062 Calcium + 0.00504062 Chloride + 0.000557809 Coenzyme A + 9.68419e-05 Co2+ + 0.129292 CTP + 0.000686609 Cu2+ + 0.0886878 L-Cysteine + 0.0253397 DATP + 0.0261638 DCTP + 0.0261638 DGTP + 0.0253397 DTTP + 0.000215957 Flavin adenine dinucleotide oxidized + 0.00650293 Fe2+ + 0.00756142 Fe3+ + 0.254849 L-Glutamine + 0.254849 L-Glutamate + 0.59329 Glycine + 0.208303 GTP + 47.0666 H2O + 0.0917461 L-Histidine + 0.281354 L-Isoleucine + 0.189029 Potassium + 0.436303 L-Leucine + 0.332324 L-Lysine + 0.148832 L-Methionine + 0.00840103 Magnesium + 0.000215957 5,10-Methylenetetrahydrofolate + 0.000669178 Mn2+ + 9.68419e-05 Menaquinol 8 + 0.00177318 Nicotinamide adenine dinucleotide + 0.000432883 Nicotinamide adenine dinucleotide phosphate + 0.179414 L-Phenylalanine + 0.214074 L-Proline + 0.000215957 Pyridoxal 5'-phosphate + 0.000215957 Riboflavin + 0.208977 L-Serine + 0.004201 Sulfate + 0.000215957 5,6,7,8-Tetrahydrofolate + 0.000215957 Thiamine diphosphate + 0.245675 L-Threonine + 0.0550478 L-Tryptophan + 0.133541 L-Tyrosine + 0.0968419 Undecaprenyl-diphospho-N-acetylmuramoyl-(N-acetylglucosamine)-L-ala-D-glu-meso-2,6-diaminopimeloyl-D-ala-D-ala + 0.139553 UTP + 0.409798 L-Valine + 0.000330231 Zinc => 52.2462 ADP + 52.2462 H+ + 52.242 Phosphate + 0.749462 Diphosphate